Organism: Paramaledivibacter caminithermalis DSM 15212. Proteins placed by automatic annotation (unreviewed entries).

Member: tRNA-guanosine(34) preQ1 transglycosylase (EC 2.4.2.29). Genes: tgt (SAMN02745912_02728, A0A1M6QV25)
  7-aminomethyl-7-carbaguanine + guanosine(34) in tRNA = 7-aminomethyl-7-carbaguanosine(34) in tRNA + guanine [RHEA:24104]
Member: S-adenosylmethionine:tRNA ribosyltransferase-isomerase (EC 2.4.99.17). Genes: queA (SAMN02745912_02729, A0A1M6QUE5)
  7-aminomethyl-7-carbaguanosine(34) in tRNA + S-adenosyl-L-methionine = epoxyqueuosine(34) in tRNA + adenine + L-methionine + 2 H(+) [RHEA:32155]

Pathway: tRNA-queuosine biosynthesis (trna modification) in Paramaledivibacter caminithermalis DSM 15212.
